Glutamate metabolism in Methyloglobulus morosus KoM1
Subsystem of EMBL GEMs Methyloglobulus morosus KoM1, a genome-scale metabolic model of Methyloglobulus morosus KoM1. It holds 5 reactions and 7 genes.
The model file names no subsystems; reactions are grouped by the subsystem or pathway that their identifiers have in BiGG, VMH, KEGG or MetaCyc, so a group may be only a fragment of its pathway.

- ATP + L-Glutamate + Ammonium -> ADP + L-Glutamine + H+ + Phosphate in the cytosol. Glutamine synthetase (EC 6.3.1.2), encoded by WP_023493971.1 or WP_023496248.1.
- L-Glutamine + H2O -> L-Glutamate + Ammonium in the cytosol. Glutaminase (EC 6.3.5.5), encoded by WP_023494399.1.
- L-Glutamate + H+ -> 4-Aminobutanoate + CO2 in the cytosol. Glutamate Decarboxylase (EC 4.1.1.15), encoded by WP_023495663.1.
- L-Glutamate + H2O + NAD+ -> 2-Oxoglutarate + H+ + NADH + Ammonium in the cytosol. Glutamate dehydrogenase  NAD (EC 1.4.1.4), encoded by WP_082458239.1.
- 2-Oxoglutarate + L-Glutamine + H+ + NADPH -> 2 L-Glutamate + NADP+ in the cytosol. Glutamate synthase (NADPH) (EC 1.4.1.13), encoded by WP_023496021.1 and WP_023496022.1.

Genes: WP_023493971.1, WP_023496248.1, WP_023495663.1, WP_082458239.1, WP_023494399.1, WP_023496021.1, WP_023496022.1